Organism: Vreelandella zhuhanensis. Proteins placed by automatic annotation (unreviewed entries).

Sub-pathway: iminoaspartate from L-aspartate (oxidase route)
Step 1 of 1: L-aspartate oxidase (EC 1.4.3.16). Genes: nadB (GPM19_06030, A0A7X3GZU2)
  L-aspartate + O2 = iminosuccinate + H2O2 [RHEA:25876]

Sub-pathway: nicotinate D-ribonucleotide from nicotinate
Step 1 of 1: nicotinate phosphoribosyltransferase (EC 6.3.4.21). Genes: GPM19_13255 (A0A7X3H2I3)
  5-phospho-alpha-D-ribose 1-diphosphate + nicotinate + ATP + H2O = nicotinate beta-D-ribonucleotide + ADP + phosphate + diphosphate [RHEA:36163]

Sub-pathway: nicotinate D-ribonucleotide from quinolinate
Step 1 of 1: nicotinate-nucleotide diphosphorylase (carboxylating) (EC 2.4.2.19). Genes: GPM19_11060 (A0A7X3H1C1)
  nicotinate beta-D-ribonucleotide + CO2 + diphosphate = quinolinate + 5-phospho-alpha-D-ribose 1-diphosphate + 2 H(+) [RHEA:12733]

Sub-pathway: deamido-NAD(+) from nicotinate D-ribonucleotide
Step 1 of 1: nicotinate-nucleotide adenylyltransferase (EC 2.7.7.18). Genes: nadD (GPM19_09135, A0A7X3H0N3)
  nicotinate beta-D-ribonucleotide + ATP + H(+) = deamido-NAD(+) + diphosphate [RHEA:22860]

Sub-pathway: NAD(+) from deamido-NAD(+) (L-Gln route)
Step 1 of 1: NAD(+) synthase (glutamine-hydrolyzing) (EC 6.3.5.1). Genes: nadE (GPM19_12685, A0A7X3H2A7)
  deamido-NAD(+) + L-glutamine + ATP + H2O = L-glutamate + AMP + diphosphate + NAD(+) + H(+) [RHEA:24384]

Not placed at a step:
Other members. Genes: nadA (GPM19_11010, A0A7X3KS49)

Pathway: NAD(+) biosynthesis (cofactor biosynthesis) in Vreelandella zhuhanensis.
